Organism: Chondrus crispus
Source: MapMan bin assignment (Mercator4 X4, Ensembl Plants 39)

Genes assigned to this bin (1):
- rpl16

MapMan bin: Protein biosynthesis > organelle translation machineries > plastidial ribosome > large subunit proteome > psRPL16 component
Identifier: 17.6.2.1.14
Parent bin: Protein biosynthesis > organelle translation machineries > plastidial ribosome > large subunit proteome
